Lipopolysaccharide biosynthesis in Photobacterium phosphoreum
Subsystem of Photobacterium_phosphoreum_MAG_01__testmultiplegenomes_RAST_fbamodel_SEED_model (TheMEMOLab/SalmonMicrobialGenomeAtlas_SMGA), a genome-scale metabolic model of Photobacterium phosphoreum. It holds 20 reactions and 10 genes.
The model file names no subsystems; reactions are grouped by the subsystem or pathway that their identifiers have in BiGG, VMH, KEGG or MetaCyc, so a group may be only a fragment of its pathway.

1. phosphoenolpyruvate D arabinose 5 phosphate C 1 carboxyvinyltransferase phosphate hydrolysing 2 carboxy 2 oxoethyl forming (rxn02331_c0), EC 2.5.1.55, 4.1.2.16
   H2O + Phosphoenolpyruvate + D-Arabinose5-phosphate → Phosphate + 3-Deoxy-D-manno-octulosonate8-phosphate  (cytosol_0)
   Genes: Photobacterium_phosphoreum_MAG_01__testmultiplegenomes.RAST.CDS.254

2. 3-Deoxy-D-manno-octulosonate-8-phosphate 8-phosphohydrolase (rxn02404_c0), EC 3.1.3.45
   3-Deoxy-D-manno-octulosonate8-phosphate + H2O → Phosphate + KDO  (cytosol_0)
   Genes: unknown gene

3. CTP:3-deoxy-D-manno-octulosonate cytidylyltransferase (rxn02405_c0), EC 2.7.7.38
   KDO + CTP → PPi + H+ + CMP-KDO  (cytosol_0)
   Genes: unknown gene

4. CMP 3 deoxy D manno oct 2 ulosonate KDO lipid IVA 3 deoxy D manno oct 2 ulosonate transferase (rxn03439_c0), EC 2.4.99.13
   CMP-KDO + KDO-lipid IV(A) ⇌ CMP + H+ + kdo2-lipid iva  (cytosol_0)
   Genes: Photobacterium_phosphoreum_MAG_01__testmultiplegenomes.RAST.CDS.151

5. Endotoxin Synthesis (lauroyl transferase) (rxn06865_c0), EC 2.3.1.-, 2.3.1.241
   kdo2-lipid iva + Dodecanoyl-ACP → ACP + Lauroyl-KDO2-lipid IV(A)  (cytosol_0)
   Genes: unknown gene

6. Endotoxin Synthesis (myristoyl transferase) (rxn06848_c0), EC 2.3.1.-
   Lauroyl-KDO2-lipid IV(A) + Myristoyl-ACP → kdo2-lipid a + ACP  (cytosol_0)
   Genes: Photobacterium_phosphoreum_MAG_01__testmultiplegenomes.RAST.CDS.163

7. CMP 3 deoxy D manno oct 2 ulosonate lipid IVA 3 deoxy D manno oct 2 ulosonate transferase (rxn03182_c0), EC 2.4.99.12
   CMP-KDO + Lipid IV(A) ⇌ CMP + H+ + KDO-lipid IV(A)  (cytosol_0)
   Genes: Photobacterium_phosphoreum_MAG_01__testmultiplegenomes.RAST.CDS.151

8. ATP KDO lipid IVA 3 deoxy alpha D manno oct 2 ulopyranose 4 phosphotransferase (rxn16609_c0), EC 2.7.1.166
   ATP + KDO-lipid IV(A) → ADP + H+ + 4-O-Phospho-alpha-Kdo-(2->6)-lipid IVA  (cytosol_0)
   Genes: Photobacterium_phosphoreum_MAG_01__testmultiplegenomes.RAST.CDS.150

9. D glycero beta D manno heptose 7 phosphate aldose ketose isomerase (rxn03917_c0), EC 5.3.1.28
   Sedoheptulose7-phosphate ⇌ D-Glycero-D-manno-heptose7-phosphate  (cytosol_0)
   Genes: Photobacterium_phosphoreum_MAG_01__testmultiplegenomes.RAST.CDS.638

10. ATP D glycero beta D manno heptose 7 phosphate 1 phosphotransferase (rxn03918_c0), EC 2.7.1.167
   ATP + D-Glycero-D-manno-heptose7-phosphate → ADP + H+ + D-Glycero-D-manno-heptose1-7-bisphosphate  (cytosol_0)
   Genes: Photobacterium_phosphoreum_MAG_01__testmultiplegenomes.RAST.CDS.1066 or Photobacterium_phosphoreum_MAG_01__testmultiplegenomes.RAST.CDS.1066

11. D glycero beta D manno heptose 1 7 bisphosphate 7 phosphohydrolase (rxn03919_c0), EC 3.1.3.82
   H2O + D-Glycero-D-manno-heptose1-7-bisphosphate → Phosphate + D-Glycero-D-manno-heptose1-phosphate  (cytosol_0)
   Genes: unknown gene

12. ATP D glycero beta D manno heptose 1 phosphate adenylyltransferase (rxn03916_c0), EC 2.7.7.70
   ATP + D-Glycero-D-manno-heptose1-phosphate → PPi + ADP-D-glycero-D-manno-heptose  (cytosol_0)
   Genes: Photobacterium_phosphoreum_MAG_01__testmultiplegenomes.RAST.CDS.1066 or Photobacterium_phosphoreum_MAG_01__testmultiplegenomes.RAST.CDS.1066

13. ADP-D-glycero-D-manno-heptose 6-epimerase (rxn03511_c0), EC 5.1.3.20
   ADP-D-glycero-D-manno-heptose → ADP-L-glycero-D-manno-heptose  (cytosol_0)
   Genes: unknown gene

14. 3 Hydroxytetradecanoly acyl carrier protein UDP N acetyl glucosamine 3 O 3 hydroxytetradecanoyltransferase (rxn06729_c0), EC 2.3.1.129
   UDP-N-acetylglucosamine + H+ + HMA → UDP-3-O-(beta-hydroxymyristoyl)-N-acetylglucosamine + ACP  (cytosol_0)
   Genes: Photobacterium_phosphoreum_MAG_01__testmultiplegenomes.RAST.CDS.530

15. UDP 3 O 3R 3 hydroxymyristoyl N acetylglucosamine amidohydrolase (rxn03146_c0), EC 3.5.1.108
   H2O + UDP-3-O-(beta-hydroxymyristoyl)-N-acetylglucosamine ⇌ Acetate + UDP-3-O-(beta-hydroxymyristoyl)-D-glucosamine  (cytosol_0)
   Genes: Photobacterium_phosphoreum_MAG_01__testmultiplegenomes.RAST.CDS.1164

16. 3R 3 hydroxymyristoyl acyl carrier protein UDP 3 O 3R 3 hydroxymyristoyl alpha D glucosamine N acetyltransferase (rxn06723_c0), EC 2.3.1.191
   UDP-3-O-(beta-hydroxymyristoyl)-D-glucosamine + HMA → UDP-2,3-bis(3-hydroxytetradecanoyl)glucosamine + ACP  (cytosol_0)
   Genes: Photobacterium_phosphoreum_MAG_01__testmultiplegenomes.RAST.CDS.528

17. UDP 2 3 bis3 hydroxytetradecanoylglucosamine 2 3 bis 3 hydroxytetradecanoyl alpha D glucosaminyl 1 phosphate 2 3 bis3 hydroxytetradecanoyl glucosaminyltransferase (rxn03159_c0), EC 2.4.1.182
   UDP-2,3-bis(3-hydroxytetradecanoyl)glucosamine + Lipid X ⇌ UDP + Lipid A disaccharide  (cytosol_0)
   Genes: Photobacterium_phosphoreum_MAG_01__testmultiplegenomes.RAST.CDS.531

18. ATP 2 3 2 3 tetrakis3 hydroxytetradecanoyl D glucosaminyl beta D 1 6 glucosaminyl alpha phosphate 4 O phosphotransferase (rxn03181_c0), EC 2.7.1.130
   Lipid A disaccharide + ATP → ADP + H+ + Lipid IV(A)  (cytosol_0)
   Genes: unknown gene

19. UDP 2 3 bis3R 3 hydroxymyristoyl alpha D glucosamine 2 3 bis3R 3 hydroxymyristoyl beta D glucosaminyl 1 phosphate phosphohydrolase (rxn03130_c0), EC 3.6.1.54
   UDP-2,3-bis(3-hydroxytetradecanoyl)glucosamine + H2O → 2 H+ + UMP + Lipid X  (cytosol_0)
   Genes: unknown gene

20. D-glycero-alpha-D-manno-heptose 7-phosphate aldose-ketose-isomerase (rxn16611_c0), EC 5.3.1.28
   Sedoheptulose7-phosphate ⇌ (5R)-5-[(1R)-1-hydroxy-2-(phosphonatooxy)ethyl]-alpha-D-lyxopyranose  (cytosol_0)
   Genes: Photobacterium_phosphoreum_MAG_01__testmultiplegenomes.RAST.CDS.638

Genes: Photobacterium_phosphoreum_MAG_01__testmultiplegenomes.RAST.CDS.254, Photobacterium_phosphoreum_MAG_01__testmultiplegenomes.RAST.CDS.1066, Photobacterium_phosphoreum_MAG_01__testmultiplegenomes.RAST.CDS.531, Photobacterium_phosphoreum_MAG_01__testmultiplegenomes.RAST.CDS.163, Photobacterium_phosphoreum_MAG_01__testmultiplegenomes.RAST.CDS.528, Photobacterium_phosphoreum_MAG_01__testmultiplegenomes.RAST.CDS.638, Photobacterium_phosphoreum_MAG_01__testmultiplegenomes.RAST.CDS.1164, Photobacterium_phosphoreum_MAG_01__testmultiplegenomes.RAST.CDS.151, Photobacterium_phosphoreum_MAG_01__testmultiplegenomes.RAST.CDS.530, Photobacterium_phosphoreum_MAG_01__testmultiplegenomes.RAST.CDS.150